# RNA biosynthesis > DNA-dependent RNA polymerase complexes > RNA polymerase II complex > subunit NRPB11

Organism: Manihot esculenta
Source: MapMan bin assignment (MapMan store resource 540)

Genes assigned to this bin (2):
- LOC110619262 (DNA-directed RNA polymerases II, IV and V subunit 11)
- LOC110624069 (DNA-directed RNA polymerases II, IV and V subunit 11)

Identifier: 15.1.2.8
Parent bin: RNA biosynthesis > DNA-dependent RNA polymerase complexes > RNA polymerase II complex
